A KEGG organism pathway
Organism: Sinocyclocheilus anshuiensis (Eukaryotes > Animals > Fishes > Cypriniformes)
Projected from a reference pathway through KEGG orthologs, so not all of it need apply to this organism.

## Genes
  107660435: DNA-directed RNA polymerase I subunit RPA1-like isoform X1 [K02999; EC 2.7.7.6]
  107667450: DNA-directed RNA polymerase I subunit RPA1-like [K02999; EC 2.7.7.6]
  polr1b (107665599): DNA-directed RNA polymerase I subunit RPA2 [K03002; EC 2.7.7.6]
  polr1e (107656233): DNA-directed RNA polymerase I subunit RPA49 [K03005]
  107702278: DNA-directed RNA polymerase I subunit RPA49 [K03005]
  polr2a (107657282): DNA-directed RNA polymerase II subunit RPB1 [K03006; EC 2.7.7.6]
  107665858: LOW QUALITY PROTEIN: DNA-directed RNA polymerase II subunit RPB1-like [K03006; EC 2.7.7.6]
  polr2l (107662297): DNA-directed RNA polymerases I, II, and III subunit RPABC5 [K03007]
  107685232: DNA-directed RNA polymerases I, II, and III subunit RPABC5 [K03007]
  107681903: DNA-directed RNA polymerase II subunit RPB11-a-like [K03008]
  polr2j (107685871): DNA-directed RNA polymerase II subunit RPB11-a [K03008]
  polr2k (107672846): DNA-directed RNA polymerases I, II, and III subunit RPABC4 [K03009]
  107698637: DNA-directed RNA polymerases I, II, and III subunit RPABC4-like [K03009]
  107677351: DNA-directed RNA polymerase II subunit RPB2-like [K03010; EC 2.7.7.6]
  107697614: DNA-directed RNA polymerase II subunit RPB2 [K03010; EC 2.7.7.6]
  107667812: DNA-directed RNA polymerase II subunit RPB3 [K03011]
  107674973: DNA-directed RNA polymerase II subunit RPB3-like [K03011]
  107671554: DNA-directed RNA polymerase II subunit RPB4-like [K03012]
  107671669: DNA-directed RNA polymerase II subunit RPB4 [K03012]
  polr2eb (107655243): DNA-directed RNA polymerases I, II, and III subunit RPABC1 [K03013]
  107660381: DNA-directed RNA polymerases I, II, and III subunit RPABC1-like [K03013]
  107669821: DNA-directed RNA polymerases I, II, and III subunit RPABC1-like [K03013]
  107674489: DNA-directed RNA polymerases I, II, and III subunit RPABC2-like [K03014]
  polr2f (107679479): DNA-directed RNA polymerases I, II, and III subunit RPABC2 [K03014]
  107662033: DNA-directed RNA polymerase II subunit RPB7-like [K03015]
  107664727: DNA-directed RNA polymerase II subunit RPB7 [K03015]
  107668490: DNA-directed RNA polymerases I, II, and III subunit RPABC3 [K03016]
  107668663: DNA-directed RNA polymerases I, II, and III subunit RPABC3-like isoform X1 [K03016]
  polr2i (107679009): DNA-directed RNA polymerase II subunit RPB9 [K03017]
  107684604: DNA-directed RNA polymerase II subunit RPB9 [K03017]
  polr3a (107659648): DNA-directed RNA polymerase III subunit RPC1 [K03018; EC 2.7.7.6]
  polr1d (107674880): DNA-directed RNA polymerases I and III subunit RPAC2 [K03020]
  polr3b (107664690): DNA-directed RNA polymerase III subunit RPC2 isoform X1 [K03021; EC 2.7.7.6]
  polr3f (107655353): DNA-directed RNA polymerase III subunit RPC6 [K03025]
  107695535: DNA-directed RNA polymerase III subunit RPC4 [K03026]
  polr3d (107698111): DNA-directed RNA polymerase III subunit RPC4 [K03026]
  polr1c (107656931): DNA-directed RNA polymerases I and III subunit RPAC1 [K03027]
  107673882: DNA-directed RNA polymerases I and III subunit RPAC1 [K03027]
  polr3e (107653984): DNA-directed RNA polymerase III subunit RPC5 [K14721]
  107693644: DNA-directed RNA polymerase III subunit RPC5 [K14721]
  polr2m (107670778): DNA-directed RNA polymerase II subunit GRINL1A-like [K21987]
  107700427: DNA-directed RNA polymerase II subunit GRINL1A-like [K21987]

This pathway is RNA polymerase - Sinocyclocheilus anshuiensis.
KEGG pathway sanh03020
Class: Genetic Information Processing > Transcription
